UMP biosynthesis via de novo pathway in Aquimarina atlantica

Class: Pyrimidine metabolism. Proteins placed by automatic annotation (unreviewed entries).

Sub-pathway: (S)-dihydroorotate from bicarbonate
Step 1 of 3: carbamoyl-phosphate synthase (glutamine-hydrolyzing) (EC 6.3.5.5); glutaminase (EC 3.5.1.2). Genes: carA (ATO12_21245, A0A023BRQ5)
  hydrogencarbonate + L-glutamine + 2 ATP + H2O = carbamoyl phosphate + L-glutamate + 2 ADP + phosphate + 2 H(+) [RHEA:18633]
  L-glutamine + H2O = L-glutamate + NH4(+) [RHEA:15889]
Step 2 of 3: aspartate carbamoyltransferase (EC 2.1.3.2). Genes: pyrB (ATO12_01545, A0A023BZK4)
  carbamoyl phosphate + L-aspartate = N-carbamoyl-L-aspartate + phosphate + H(+) [RHEA:20013]

Sub-pathway: orotate from (S)-dihydroorotate (quinone route)
Step 1 of 1: dihydroorotate dehydrogenase (quinone) (EC 1.3.5.2). Genes: pyrD (ATO12_19340, A0A023BT27)
  (S)-dihydroorotate + a quinone = orotate + a quinol [RHEA:30187]

Sub-pathway: UMP from orotate
Step 1 of 2: orotate phosphoribosyltransferase (EC 2.4.2.10). Genes: pyrE (ATO12_21870, A0A023BS12)
  orotidine 5'-phosphate + diphosphate = orotate + 5-phospho-alpha-D-ribose 1-diphosphate [RHEA:10380]
Step 2 of 2: orotidine-5'-phosphate decarboxylase (EC 4.1.1.23). Genes: pyrF (ATO12_22285, A0A023BS93)
  orotidine 5'-phosphate + H(+) = UMP + CO2 [RHEA:11596]
